Entner-Doudoroff pathway in Sphingobacterium lactis DSM 22361

Genome GCF_011046555.1 (Bacteroidota); 1 of 1 orthologous groups present.

- Eda, 2-keto-3-deoxy-6-phosphogluconate aldolase (COG0800; EC 4.1.2.14): G6N79_RS00535 (WP_103907693.1, 217 aa)
